EMBL GEMs Amycolatopsis jejuensis NRRL B 24427: Reactions with no subsystem
Organism: Amycolatopsis jejuensis NRRL B 24427
27 reactions and 22 genes.

reaction | equation | compartment | EC | gene rule | PMID
ALCD3: Alcohol dehydrogenase (propanol) | NAD+ + 1-Propanol ⇌ H+ + NADH + Propanal | cytosol | 1.1.1.202 | WP_033290974.1 | -
ASR2: Arsenate reductase (thioredoxin) | Arsenate + Reduced thioredoxin → Arsenite + H2O + Oxidized thioredoxin | cytosol | 1.20.4.4 | WP_051791727.1 | -
ECOAH5_2: 3 hydroxyacyl CoA dehydratase  3 hydroxydodecanoyl CoA | (S)-3-Hydroxydodecanoyl-CoA ⇌ H2O + Trans Dodec 2 enoyl CoA | cytosol | - | WP_033291936.1 or WP_033296065.1 | -
FLDO: NAD(P)H-flavin oxidoreductase | Reduced FMN + NADP+ → FMN + H+ + NADPH | cytosol | 1.5.1.39 | WP_033293068.1 | -
HACD1_2: 3 hydroxyacyl CoA dehydrogenase  acetoacetyl CoA | Acetoacetyl-CoA + H+ + NADH ⇌ NAD+ + S 3 Hydroxybutyryl CoA | cytosol | - | WP_033288974.1 | -
ECOAH1_2: 3 hydroxyacyl CoA dehydratase  3 hydroxybutanoyl CoA | S 3 Hydroxybutyryl CoA ⇌ Crotonoyl-CoA + H2O | cytosol | - | WP_033291936.1 or WP_033296065.1 | -
KARA1i: Acetohydroxy acid isomeroreductase | (S)-2-Acetolactate + H+ + NADPH → (R)-2,3-Dihydroxy-3-methylbutanoate + NADP+ | cytosol | 1.1.1.86 | WP_033291992.1 | -
KAT2: 3-ketoacyl-CoA thiolase | 3-Oxohexanoyl-CoA + CoA → Acetyl-CoA + Butanoyl-CoA | cytosol | 2.3.1.9 | WP_033288982.1 or WP_033289198.1 or WP_033289928.1 or WP_033293742.1 | -
HMGCOASi: Hydroxymethylglutaryl CoA synthase (ir) | Acetoacetyl-CoA + Acetyl-CoA + H2O → CoA + H+ + Hydroxymethylglutaryl CoA | cytosol | 2.3.3.10 | - | -
KAT3: 3-ketoacyl-CoA thiolase | 3-Oxooctanoyl-CoA + CoA → Acetyl-CoA + Hexanoyl-CoA (n-C6:0CoA) | cytosol | 2.3.1.9 | WP_033288982.1 or WP_033289198.1 or WP_033289928.1 or WP_033293742.1 | -
KAT4: 3-ketoacyl-CoA thiolase | 3-Oxodecanoyl-CoA + CoA → Acetyl-CoA + Octanoyl-CoA (n-C8:0CoA) | cytosol | 2.3.1.9 | WP_033288982.1 or WP_033289198.1 or WP_033289928.1 or WP_033293742.1 | -
KAT5: 3-ketoacyl-CoA thiolase | 3-Oxododecanoyl-CoA + CoA → Acetyl-CoA + Decanoyl-CoA (n-C10:0CoA) | cytosol | 2.3.1.9 | WP_033288982.1 or WP_033289198.1 or WP_033289928.1 or WP_033293742.1 | -
KAT6: 3-ketoacyl-CoA thiolase | 3-Oxotetradecanoyl-CoA + CoA → Acetyl-CoA + Dodecanoyl-CoA (n-C12:0CoA) | cytosol | 2.3.1.9 | WP_033288982.1 or WP_033289198.1 or WP_033289928.1 or WP_033293742.1 | -
KAT7: 3-ketoacyl-CoA thiolase | 3-Oxohexadecanoyl-CoA + CoA → Acetyl-CoA + Tetradecanoyl-CoA (n-C14:0CoA) | cytosol | 2.3.1.9 | WP_033288982.1 or WP_033289198.1 or WP_033289928.1 or WP_033293742.1 | -
MMSAD1_1: Methylmalonate semialdehyde dehydrogenase | CoA + NAD+ + 2R 2 Methyl 3 oxopropanoate → CO2 + NADH + Propanoyl-CoA | cytosol | - | WP_033294120.1 | -
NCTPPRT: Nicotinate phosphoribosyltransferase | Nicotinate D-ribonucleotide + Diphosphate ⇌ H+ + Nicotinate + 5-Phospho-alpha-D-ribose 1-diphosphate | cytosol | - | WP_033288452.1 | -
NOX: NADH oxidase | H+ + NADH + O2 → Hydrogen peroxide + NAD+ | cytosol | 1.6.3.3 | WP_051791493.1 and WP_051791494.1 | -
OP4ENH3 | H2O + 2-Oxopent-4-enoate → 4-Hydroxy-2-oxopentanoate | cytosol | 4.2.1.80 | WP_033294430.1 | -
HOPNTAL3 | 4-Hydroxy-2-oxopentanoate → Acetaldehyde + Pyruvate | cytosol | 4.1.3.39 | WP_033295891.1 | -
PGM_1: Phosphoglycerate mutase | 3-Phospho-D-glycerate ⇌ D-Glycerate 2-phosphate | cytosol | 5.4.2.12 | WP_033290558.1 | -
PPGKr | D-Glucose 6-phosphate + H2O → D-Glucose + Phosphate | cytosol | 3.1.3.9 | WP_033291574.1 | -
PPTHpp: Phosphonate hydrogenase (periplasm) | H2O + Phosphonate → H2 + Phosphate | periplasm | - | WP_033296153.1 | -
CYSLY3: Cysteine lyase (nadph) | L-Cysteine + H+ + NADPH → L-Alanine + Hydrogen sulfide + NADP+ | cytosol | - | WP_084145408.1 | -
Growth: Biomass reaction | 0.000215957 10-Formyltetrahydrofolate + 0.497466 L-Alanine + 0.000215957 S-Adenosyl-L-methionine + 0.286451 L-Arginine + 0.233442 L-Asparagine + 0.233442 L-Aspartate + 52.4155 ATP + 0.00504062 Calcium + 0.00504062 Chloride + 0.000557809 CoA + 9.68419e-05 Co2+ + 0.129292 CTP + 0.000686609 Cu2+ + 0.0886878 L-Cysteine + 0.0253397 DATP + 0.0261638 DCTP + 0.0261638 DGTP + 0.0253397 DTTP + 0.000215957 FAD + 0.00650293 Fe2+ + 0.00756142 Fe3+ + 0.254849 L-Glutamine + 0.254849 L-Glutamate + 0.59329 Glycine + 0.208303 GTP + 47.0666 H2O + 0.0917461 L-Histidine + 0.281354 L-Isoleucine + 0.189029 Potassium + 0.436303 L-Leucine + 0.332324 L-Lysine + 0.148832 L-Methionine + 0.00840103 Magnesium + 0.000215957 5,10-Methylenetetrahydrofolate + 0.000669178 Mn2+ + 9.68419e-05 Menaquinol 8 + 0.00177318 NAD+ + 0.000432883 NADP+ + 0.179414 L-Phenylalanine + 0.214074 L-Proline + 0.000215957 Pyridoxal 5'-phosphate + 0.000215957 Riboflavin + 0.208977 L-Serine + 0.004201 Sulfate + 0.000215957 5,6,7,8-Tetrahydrofolate + 0.000215957 Thiamine diphosphate + 0.245675 L-Threonine + 0.0550478 L-Tryptophan + 0.133541 L-Tyrosine + 0.0968419 Undecaprenyl-diphospho-N-acetylmuramoyl-(N-acetylglucosamine)-L-ala-D-glu-meso-2,6-diaminopimeloyl-D-ala-D-ala + 0.139553 UTP + 0.409798 L-Valine + 0.000330231 Zinc → 52.2462 ADP + 52.2462 H+ + 52.242 Phosphate + 0.749462 Diphosphate | cytosol | - | - | -
CYSTGL_1: Cystathionine g lyase | H2O + L Cystathionine → 2-Oxobutanoate + L-Cysteine + Ammonium | cytosol | - | WP_033288697.1 | -
SHSL1_1: O succinylhomoserine lyase  L cysteine | L-Cysteine + O-Succinyl-L-homoserine → H+ + Succinate + L Cystathionine | cytosol | - | - | -
CYSTL_1: Cystathionine b lyase | H2O + L Cystathionine → L-Homocysteine + Ammonium + Pyruvate | cytosol | - | WP_033288697.1 | -

Genes: WP_033290974.1, WP_051791727.1, WP_084145408.1, WP_033288697.1, WP_033291936.1, WP_033296065.1, WP_033293068.1, WP_033288974.1, WP_033295891.1, WP_033291992.1, WP_033288982.1, WP_033289198.1, WP_033289928.1, WP_033293742.1, WP_033294120.1, WP_033288452.1, WP_051791493.1, WP_051791494.1, WP_033294430.1, WP_033290558.1, WP_033291574.1, WP_033296153.1